Organism: Populus trichocarpa
Source: MapMan bin assignment (PLAZA 5.0)

Genes assigned to this bin (2):
- LOC7467336 (actin-related protein 7)
- LOC7480075 (actin-related protein 7)

MapMan bin: Chromatin organisation > nucleosome remodeling > SWI/SNF chromatin remodeling complexes > core modules > component ARP7
Identifier: 12.4.1.1.4
Parent bin: Chromatin organisation > nucleosome remodeling > SWI/SNF chromatin remodeling complexes > core modules
